Cell wall organisation > cellulose > cellulose synthase complex (CSC) > secondary cell wall CSC
Solanum lycopersicum, MapMan bin assignment (PLAZA 5.0)

Identifier: 21.1.1.5
Parent bin: Cell wall organisation > cellulose > cellulose synthase complex (CSC)
Child terms with annotated genes: Cell wall organisation > cellulose > cellulose synthase complex (CSC) > secondary cell wall CSC > regulatory protein (TED) (4)

Cell wall organisation > cellulose > cellulose synthase complex (CSC) > secondary cell wall CSC > regulatory protein (TED) (4):
LOC138347340, Solyc03g033280.1, LOC104648484, Solyc06g054660.1
